Organism: Rattus norvegicus (translated from human by orthology)
Evidence: text mining, prediction, high-throughput screens or automatic expansion of pathway diagrams; not curated as such by hand

Text-mined or predicted regulation:
1. Csnk1e acts on [this gene product] [NetworKIN; PMID 17570479]
2. Csnk2a2 acts on [this gene product] [NetworKIN; PMID 17570479]
3. Jak2 (Tyrosine-protein kinase JAK2) acts on [this gene product] [Sparser; PMID 23428468]
4. Fos (Protein c-Fos) regulates transcription of [this gene product] [ENCODE-proximal, PAZAR, DoRothEA confidence D; PMID 20139302]
5. Transcription factors without a cited paper, each regulates transcription of [this gene product]: Cebpz, Srebf1 [ReMap, DoRothEA confidence D]; E2f4, Egr1, Ets1, Foxa1, Gata2, Hnf4a [PAZAR, DoRothEA confidence D]; Irf3 [ENCODE-proximal, ReMap, DoRothEA confidence D]; Nfya, Nfyb, Sp1, Sp2 [ENCODE-proximal]

Target: Osbp
Identifier: D4A9D8